KBase model GCF_000746585.1: Synthesis and degradation of ketone bodies
Organism: Rickettsiales bacterium Ac37b
3 reactions and 3 genes.
The model file names no subsystems; reactions are grouped by the subsystem or pathway that their identifiers have in BiGG, VMH, KEGG or MetaCyc, so a group may be only a fragment of its pathway.

1. (R)-3-Hydroxybutanoate:NAD+ oxidoreductase, EC 1.1.1.30
   NAD + (R)-3-Hydroxybutanoate <=> NADH + H+ + Acetoacetate  (cytosol)
   Genes: NOVO_RS04510

2. succinyl-CoA:acetoacetate CoA-transferase, EC 2.8.3.5
   Succinyl-CoA + Acetoacetate <=> Succinate + Acetoacetyl-CoA  (cytosol)
   Genes: NOVO_RS05485 or NOVO_RS05480

3. acetyl-CoA:acetoacetyl-CoA C-acetyltransferase (thioester-hydrolysing, carboxymethyl-forming), EC 2.3.3.10, 4.1.3.5
   H2O + Acetyl-CoA + Acetoacetyl-CoA => CoA + H+ + HMG-CoA  (cytosol)

Genes: NOVO_RS05485, NOVO_RS05480, NOVO_RS04510